Organism: Gordonia polyisoprenivorans VH2. Proteins placed by automatic annotation (unreviewed entries).

Sub-pathway: 1,4-dihydroxy-2-naphthoate from chorismate
Step 2 of 7: 2-succinyl-5-enolpyruvyl-6-hydroxy-3-cyclohexene-1-carboxylic-acid synthase (EC 2.2.1.9). Genes: menD (GPOL_c11640, H6N2B3)
  isochorismate + 2-oxoglutarate + H(+) = 5-enolpyruvoyl-6-hydroxy-2-succinyl-cyclohex-3-ene-1-carboxylate + CO2 [RHEA:25593]
Step 4 of 7: o-succinylbenzoate synthase (EC 4.2.1.113). Genes: menC (GPOL_c36640, H6N206)
  (1R,6R)-6-hydroxy-2-succinyl-cyclohexa-2,4-diene-1-carboxylate = 2-succinylbenzoate + H2O [RHEA:10196]
Step 6 of 7: 1,4-dihydroxy-2-naphthoyl-CoA synthase (EC 4.1.3.36). Genes: menB2 (GPOL_c39540, H6MR61), menB1 (GPOL_c11570, H6N2A6)
  2-succinylbenzoyl-CoA + H(+) = 1,4-dihydroxy-2-naphthoyl-CoA + H2O [RHEA:26562]

Pathway: 1,4-dihydroxy-2-naphthoate biosynthesis (quinol/quinone metabolism) in Gordonia polyisoprenivorans VH2.
